RNA processing > organelle machinery > RNA modification > C-to-U RNA editing > PPR-type RNA editing factor activities > RNA editing factor (PPME)
Sorghum bicolor, MapMan bin assignment (PLAZA 5.0)

Identifier: 16.11.3.3.4.58
Parent bin: RNA processing > organelle machinery > RNA modification > C-to-U RNA editing > PPR-type RNA editing factor activities

Genes assigned to this bin (1):
- LOC8078542 (pentatricopeptide repeat-containing protein At3g18020)
